L-proline biosynthesis in Kaistia hirudinis

Class: Amino-acid biosynthesis. Proteins placed by automatic annotation (unreviewed entries).

Sub-pathway: L-glutamate 5-semialdehyde from L-glutamate
Step 1 of 2: glutamate 5-kinase (EC 2.7.2.11). Genes: proB (GGR25_002539, A0A840AME9)
  L-glutamate + ATP = L-glutamyl 5-phosphate + ADP [RHEA:14877]
Step 2 of 2: glutamate-5-semialdehyde dehydrogenase (EC 1.2.1.41). Genes: proA (GGR25_002538, A0A840AQC1)
  L-glutamate 5-semialdehyde + phosphate + NADP(+) = L-glutamyl 5-phosphate + NADPH + H(+) [RHEA:19541]

Sub-pathway: L-proline from L-glutamate 5-semialdehyde
Step 1 of 1: pyrroline-5-carboxylate reductase (EC 1.5.1.2). Genes: proC (GGR25_004183, A0A840AS87)
  L-proline + NAD(+) = (S)-1-pyrroline-5-carboxylate + NADH + 2 H(+) [RHEA:14105]
  L-proline + NADP(+) = (S)-1-pyrroline-5-carboxylate + NADPH + 2 H(+) [RHEA:14109]
